Organism: Ceratophyllum demersum
Source: MapMan bin assignment (PLAZA 5.0)

Genes assigned to this bin (1):
- CDE07G1374

MapMan bin: RNA biosynthesis > RNA polymerase II-dependent transcription > transcription elongation > SPT4-SPT5 transcription elongation complex > component SPT4
Identifier: 15.3.5.3.1
Parent bin: RNA biosynthesis > RNA polymerase II-dependent transcription > transcription elongation > SPT4-SPT5 transcription elongation complex
